MapMan bin: Cell cycle organisation > organelle division > mitochondrion and peroxisome division > mitochondrial fission factor (NETWORK/ELM1)
Species: Trochodendron aralioides
Database: MapMan bin assignment (PLAZA 5.0)
Identifier: 13.6.2.4
Parent bin: Cell cycle organisation > organelle division > mitochondrion and peroxisome division

Genes assigned to this bin (1):
- TAR623G0898
